Vesicle trafficking > endocytic trafficking > ESCRT-mediated sorting > ESCRT-III complex > associated component VPS60
Anthoceros agrestis, MapMan bin assignment (PLAZA 5.0)

Identifier: 22.4.1.3.6
Parent bin: Vesicle trafficking > endocytic trafficking > ESCRT-mediated sorting > ESCRT-III complex

Genes assigned to this bin (1):
- AagrBONN_evm.TU.Sc2ySwM_362.2861
